Thiamine diphosphate biosynthesis in Nitrosomonas eutropha C91

Class: Cofactor biosynthesis. Proteins placed by automatic annotation (unreviewed entries).

Sub-pathway: thiamine diphosphate from thiamine phosphate
Step 1 of 1: thiamine-phosphate kinase (EC 2.7.4.16). Genes: thiL (Neut_2519, Q0AD59)
  thiamine phosphate + ATP = thiamine diphosphate + ADP [RHEA:15913]

Not placed at a step:
Other members. Genes: Neut_1902 (Q0AEU8), Neut_1539 (Q0AFU9)
